Amino sugar and nucleotide sugar metabolism in unclassified Bacteroides (metagenomic species pangenome msp_1284)
Subsystem of Gut microbiome atlas model msp_1284, a genome-scale metabolic model of unclassified Bacteroides (metagenomic species pangenome msp_1284). It holds 19 reactions.
The model file names no subsystems; reactions are grouped by the subsystem or pathway that their identifiers have in BiGG, VMH, KEGG or MetaCyc, so a group may be only a fragment of its pathway.

- H2O + Chitobiose -> 2 N-Acetyl-D-glucosamine in the cytosol. Hexosaminidase (EC 3.2.1.52), no gene assigned.
- N-Acetyl-D-glucosamine <-> N-Acetyl-D-mannosamine in the cytosol. N-Acyl-D-glucosamine 2-epimerase (EC 5.1.3.8), no gene assigned.
- H2O + Phosphoenolpyruvate + N-Acetyl-D-mannosamine -> Phosphate + H+ + Neu5Ac in the cytosol. N-Acetylneuraminate pyruvate-lyase (pyruvate-phosphorylating) (EC 2.5.1.56, 4.1.3.19), no gene assigned.
- CTP + Neu5Ac -> PPi + CMP-N-acetylneuraminate in the cytosol. CTP:N-acylneuraminate cytidylyltransferase (EC 2.7.7.43), no gene assigned.
- Neu5Ac <-> Pyruvate + N-Acetyl-D-mannosamine in the cytosol. N-Acetylneuraminate pyruvate-lyase (EC 4.1.3.3), no gene assigned.
- UDP-N-acetylglucosamine <-> UDP-N-acetyl-D-galactosamine in the cytosol. UDP-N-acetyl-D-glucosamine 4-epimerase (EC 5.1.3.7), no gene assigned.
- H2O + 2 NAD + UDP-N-acetyl-D-galactosamine -> 2 NADH + 3 H+ + UDP-N-acetyl-D-galactosaminuronic acid in the cytosol. rxn04703 (EC 1.1.1.-), no gene assigned.
- UDP-N-acetylglucosamine <-> UDP-N-acetyl-D-mannosamine in the cytosol. UDP-N-acetyl-D-glucosamine 2-epimerase (EC 5.1.3.14), no gene assigned.
- H2O + UDP-N-acetyl-D-mannosamine -> UDP + N-Acetyl-D-mannosamine in the cytosol. rxn01953 (EC 3.1.4.-, 5.1.3.14), no gene assigned.
- UDP-N-acetylglucosamine + Phosphoenolpyruvate <-> Phosphate + H+ + UDP-N-acetylglucosamine enolpyruvate in the cytosol. Phosphoenolpyruvate:UDP-N-acetyl-D-glucosamine (EC 2.5.1.7), no gene assigned.
- NADH + H+ + UDP-N-acetylglucosamine enolpyruvate -> NAD + UDP-MurNAc in the cytosol. UDP-N-acetylmuramate:NADP+ oxidoreductase (EC 1.1.1.158), no gene assigned.
- NADPH + H+ + UDP-N-acetylglucosamine enolpyruvate -> NADP + UDP-MurNAc in the cytosol. UDP-N-acetylmuramate:NADP+ oxidoreductase (EC 1.1.1.158), no gene assigned.
- D-Glucosamine1-phosphate <-> D-Glucosamine phosphate in the cytosol. D-Glucosamine 1-phosphate 1,6-phosphomutase (EC 5.4.2.10, 5.4.2.2), no gene assigned.
- H2O + D-Glucosamine phosphate <-> NH3 + D-fructose-6-phosphate in the cytosol. D-Glucosamine-6-phosphate ketol-isomerase(deaminating) (EC 3.5.99.6), no gene assigned.
- N-Acetyl-D-glucosamine 6-phosphate <-> N-Acetylmannosamine 6-phosphate in the cytosol. N-Acetyl-D-glucosamine 6-phosphate 2-epimerase (EC 5.1.3.9), no gene assigned.
- H2O + Phosphoenolpyruvate + N-Acetylmannosamine 6-phosphate -> Phosphate + H+ + N-Acetylneuraminate 9-phosphate in the cytosol. N-Acetylneuraminate 9-phosphate pyruvate-lyase (EC 2.5.1.56, 2.5.1.57), no gene assigned.
- CDP-glucose -> H2O + CDP-4-dehydro-6-deoxy-D-glucose in the cytosol. CDPglucose 4,6-hydro-lyase (EC 4.2.1.45), no gene assigned.
- CTP + NeuNGc -> PPi + CMP-NeuNGc in the cytosol. CTP:N-acylneuraminate cytidylyltransferase (EC 2.7.7.43), no gene assigned.
- Acetyl-CoA + D-Glucosamine1-phosphate -> CoA + H+ + N-Acetyl-D-glucosamine1-phosphate in the cytosol. Acetyl-CoA:D-glucosamine-1-phosphate N-acetyltransferase (EC 2.3.1.157, 2.3.1.4), no gene assigned.